Organism: Photobacterium andalusiense. Proteins placed by automatic annotation (unreviewed entries).

Sub-pathway: IMP from hypoxanthine
Step 1 of 1: hypoxanthine phosphoribosyltransferase (EC 2.4.2.8). Genes: hpt (PAND9192_02692, A0A1Y6MML9)
  GMP + diphosphate = guanine + 5-phospho-alpha-D-ribose 1-diphosphate [RHEA:25424]
  IMP + diphosphate = hypoxanthine + 5-phospho-alpha-D-ribose 1-diphosphate [RHEA:17973]

Sub-pathway: IMP from inosine
Step 1 of 1: inosine kinase (EC 2.7.1.73). Genes: gsk_1 (PAND9192_00222, A0A1Y6M643)
  inosine + ATP = IMP + ADP + H(+) [RHEA:21140]
  guanosine + ATP = GMP + ADP + H(+) [RHEA:27710]
Step 1 of 1: inosine kinase (EC 2.7.1.73). Genes: gsk_2 (PAND9192_00698, A0A1Y6M8V5)
  guanosine + ATP = GMP + ADP + H(+) [RHEA:27710]
  inosine + ATP = IMP + ADP + H(+) [RHEA:21140]

Pathway: IMP biosynthesis via salvage pathway (purine metabolism) in Photobacterium andalusiense.
